One subsystem of AGORA2 Bacillus subtilis subsp subtilis 516 BAMY 102 633920 16710904, a genome-scale metabolic model of Bacillus subtilis subsp subtilis 516 BAMY 102 633920 16710904, version 2.01: 10 reactions and 11 genes.

- apoprotein + CoA → acyl carrier protein + H+ + adenosine 3,5-bismonophosphate(4-) in the cytosol. acyl-carrier protein synthase (EC 2.7.8.7), encoded by ADB62_RS00090. MetaNetX MNXR81542.
- 3-methyl-2-oxobutanoate + H2O + 5,10-Methylenetetrahydrofolate → 2-Dehydropantoate + 5,6,7,8-Tetrahydrofolate in the cytosol. 3-methyl-2-oxobutanoate hydroxymethyltransferase (EC 2.1.2.11), encoded by ADB62_RS18620. MetaNetX MNXR3626.
- 2-Dehydropantoate + H+ + NADPH ⇌ NADP+ + (R)-Pantoate in the cytosol. 2 dehydropantoate 2 reductase (EC 1.1.1.169), encoded by ADB62_RS15105 or (ADB62_RS01835 or ADB62_RS02170). MetaNetX MNXR1788.
- beta-alanine + ATP + (R)-Pantoate → AMP + H+ + (R)-Pantothenate + Diphosphate in the cytosol. pantothenate synthase (EC 6.3.2.1), encoded by ADB62_RS18625. MetaNetX MNXR4088.
- ATP + (R)-Pantothenate → D-4-Phosphopantothenate + ADP + H+ in the cytosol. Pantothenate Kinase (EC 2.7.1.33), encoded by ADB62_RS07235 or ADB62_RS17965. Rhea 16376; KEGG R03018; MetaNetX MNXR103050.
- D-4-Phosphopantothenate + ATP + L-cysteine → N-((R)-4-Phosphopantothenoyl)-L-cysteine + AMP + H+ + Diphosphate in the cytosol. Phosphopantothenate-Cysteine Ligase (EC 6.3.2.-, 6.3.2.5), encoded by ADB62_RS02465. Rhea 25159; KEGG R04230; MetaNetX MNXR103120.
- N-((R)-4-Phosphopantothenoyl)-L-cysteine + H+ → CO2 + Pantetheine 4-phosphate in the cytosol. Phosphopantothenoylcysteine Decarboxylase (EC 4.1.1.36), encoded by ADB62_RS02465 and ADB62_RS02465. Rhea 16796; KEGG R03269; MetaNetX MNXR103098.
- ATP + H+ + Pantetheine 4-phosphate → Dephospho-CoA + Diphosphate in the cytosol. Phosphopantetheine Adenylyltransferase (Ec 2.7.7.3), encoded by ADB62_RS02125. MetaNetX MNXR4514.
- ATP + Dephospho-CoA → ADP + CoA + H+ in the cytosol. Dephospho Coenzyme A Kinase (EC 2.7.1.24), encoded by ADB62_RS14720. Rhea 18248; KEGG R00130; MetaNetX MNXR97762.
- D-4-Phosphopantothenate + CTP + L-cysteine → N-((R)-4-Phosphopantothenoyl)-L-cysteine + CMP + H+ + Diphosphate in the cytosol. (R)-4-Phosphopantothenate:L-Cysteine Ligase Ec:6.3.2.5, encoded by ADB62_RS02465. MetaNetX MNXR4400.

Genes: ADB62_RS00090, ADB62_RS14720, ADB62_RS15105, ADB62_RS01835, ADB62_RS02170, ADB62_RS18620, ADB62_RS18625, ADB62_RS07235, ADB62_RS17965, ADB62_RS02465, ADB62_RS02125

Subsystem: CoA synthesis